A KEGG organism pathway
Organism: Metallosphaera sedula DSM 5348 (Prokaryotes > Archaea > Thermoproteota > Metallosphaera)
The steps and any description are KEGG's general ones. This genome's genes are matched to them by orthology.

Genes
  Msed_0749: peptide chain release factor subunit 1 (aeRF-1) [K03265]
  Msed_2156: cell division protein pelota [K06965]

This pathway is mRNA surveillance pathway - Metallosphaera sedula DSM 5348.
KEGG pathway mse03015
Class: Genetic Information Processing > Translation
